AGORA2 Turicibacter sanguinis ERR1022463: Beta-alanine metabolism
Organism: Turicibacter sanguinis ERR1022463
3 reactions and 1 gene.

1. Aminobutyraldehyde Dehydrogenase, EC 1.2.1.-, 1.2.1.19, 1.2.1.3
   4-Aminobutanal + H2O + NAD+ → 4-Aminobutanoate + 2 H+ + NADH  (cytosol)
   Genes: ERR1022463.contigs.RAST.CDS.2230

2. 4-Aminobutyraldehyde:nad[c]+ oxidoreductase, EC 1.2.1.3
   4-Aminobutanal + H2O + NADP+ ⇌ 4-Aminobutanoate + 2 H+ + NADPH  (cytosol)
   Genes: ERR1022463.contigs.RAST.CDS.2230

3. Beta-Aminopropion Aldehyde:NAD+ Oxidoreductase
   beta-Aminopropion aldehyde + H2O + NAD+ → beta-alanine + 2 H+ + NADH  (cytosol)
   Genes: ERR1022463.contigs.RAST.CDS.2230